Carbohydrate-active enzymes of one genome, by CAZy family (locus or protein name [GenBank protein]).
Glycoside Hydrolases (GH) in 57 proteins; GlycosylTransferases (GT) in 30 proteins; Polysaccharide Lyases (PL) in 4 proteins; Carbohydrate Esterases (CE) in 4 proteins; Carbohydrate-Binding Modules (CBM) in 13 proteins

GH1 (1): OZ429_02290 [WAT15348.1]
GH2 (1): OZ429_13670 [WAT14120.1]
GH3 (4): OZ429_13675 [WAT14121.1]; OZ429_11625 (NagZ) [WAT13801.1]; OZ429_08770 [WAT16321.1]; OZ429_17165 [WAT14664.1]
GH5 (3): OZ429_04840 [WAT15722.1]; OZ429_00600 [WAT15109.1]; OZ429_00610 [WAT15110.1]
GH5+CBM2 (1): OZ429_16535 [WAT14569.1]
GH9 (1): OZ429_06945 [WAT16038.1]
GH12 (1): OZ429_03655 [WAT15550.1]
GH13 (3): OZ429_15880 [WAT14469.1]; OZ429_00650 (TreS) [WAT15118.1]; OZ429_17790 (TreY) [WAT14766.1]
GH15 (2): OZ429_17990 [WAT14801.1]; OZ429_14185 [WAT14193.1]
GH18 (1): OZ429_13660 [WAT14118.1]
GH19 (1): OZ429_01375 [WAT15226.1]
GH20 (1): OZ429_13665 [WAT14119.1]
GH23 (2): OZ429_07200 [WAT16082.1]; OZ429_03350 [WAT15507.1]
GH23+CBM50 (2): OZ429_12935 [WAT14008.1]; OZ429_11510 [WAT13783.1]
GH28 (2): OZ429_16310 [WAT14531.1]; OZ429_07450 [WAT16126.1]
GH29 (2): OZ429_13850 [WAT14151.1]; OZ429_13655 [WAT14117.1]
GH31 (1): OZ429_06825 [WAT16020.1]
GH35 (3): OZ429_06510 [WAT15972.1]; OZ429_06820 [WAT16019.1]; OZ429_13765 [WAT14138.1]
GH37 (1): OZ429_16565 (TreA) [WAT14574.1]
GH43 (1): OZ429_06565 [WAT15979.1]
GH43+CBM91 (1): OZ429_00695 [WAT15127.1]
GH73 (1): OZ429_10475 (FlgJ) [WAT13617.1]
GH77 (1): OZ429_17795 (MalQ) [WAT14767.1]
GH84 (1): OZ429_17425 [WAT14709.1]
GH92 (1): OZ429_13760 [WAT14137.1]
GH95 (1): OZ429_06830 [WAT16021.1]
GH103 (2): OZ429_19100 [WAT16662.1]; OZ429_16305 (MltB) [WAT14530.1]
GH121 (1): OZ429_06560 [WAT15978.1]
GH125 (1): OZ429_13755 [WAT14136.1]
GH144 (1): OZ429_10825 [WAT13676.1]
GH146 (1): OZ429_06580 [WAT15980.1]
GH186 (1): OZ429_00230 [WAT15055.1]
GHnc (3): OZ429_07740 [WAT16163.1]; OZ429_07640 [WAT16567.1]; OZ429_12710 (MltG) [WAT13970.1]
GHnc+GH13 (1): OZ429_00645 [WAT15117.1]
GT1 (1): OZ429_17390 [WAT14704.1]
GT2 (8): OZ429_18020 [WAT14806.1]; OZ429_17335 [WAT14694.1]; OZ429_12765 [WAT13980.1]; OZ429_02410 [WAT15365.1]; OZ429_04530 [WAT15674.1]; OZ429_16075 [WAT14495.1]; OZ429_16515 (MdoH) [WAT14567.1]; OZ429_18500 [WAT14882.1]
GT2+GT2 (1): OZ429_10540 [WAT13629.1]
GT2+GTnc (1): OZ429_13955 [WAT14167.1]
GT4 (3): OZ429_02300 [WAT15350.1]; OZ429_06340 [WAT15946.1]; OZ429_15745 [WAT14449.1]
GT5 (1): OZ429_17810 (GlgA) [WAT14770.1]
GT9 (1): OZ429_12890 [WAT14001.1]
GT20 (1): OZ429_14190 (OtsA) [WAT14194.1]
GT26 (1): OZ429_06365 [WAT15950.1]
GT28 (1): OZ429_03480 (MurG) [WAT15522.1]
GT30 (1): OZ429_15730 (WaaA) [WAT14446.1]
GT41 (1): OZ429_15185 [WAT14360.1]
GT51 (3): OZ429_13950 (MrcB) [WAT14166.1]; OZ429_03980 [WAT16529.1]; OZ429_04525 (MtgA) [WAT15673.1]
GT70 (1): OZ429_06355 [WAT15949.1]
GT94 (1): OZ429_06345 [WAT15947.1]
GT119 (2): OZ429_03475 (FtsW) [WAT15521.1]; OZ429_16315 (RodA) [WAT14532.1]
GTnc (1): OZ429_03270 [WAT15498.1]
PL1 (2): OZ429_13455 (fragment) [WAT14090.1]; OZ429_09040 [WAT16367.1]
PL3 (1): OZ429_05060 [WAT15753.1]
PL10 (1): OZ429_01415 (PelA) [WAT15232.1]
CE8 (1): OZ429_01420 [WAT15233.1]
CE9 (1): OZ429_03615 (NagA) [WAT15544.1]
CE11 (1): OZ429_03510 (LpxC) [WAT15527.1]
CE20 (1): OZ429_06815 [WAT16018.1]
CBM32 (1): OZ429_10805 [WAT13672.1]
CBM48+GH13 (5): OZ429_14335 (GlgX) [WAT14216.1]; OZ429_17805 [WAT14769.1]; OZ429_17775 (GlgX) [WAT14764.1]; OZ429_00655 (GlgB) [WAT15119.1]; OZ429_17800 (TreZ) [WAT14768.1]
CBM50 (3): OZ429_18530 [WAT14888.1]; OZ429_08355 [WAT16264.1]; OZ429_00120 [WAT15038.1]

The entry described above is Xanthomonas fragariae YLX21.